Organism: Populus trichocarpa
Source: PlantGSEA

Genes (2):
Potri.002G038700, Potri.005G223900

Set: KEGG_CHROMATIN_MODIFICATION-RELATED_PROTEIN_EAF6
chromatin modification-related protein EAF6
